Organism: Diaphorobacter nitroreducens SL-205, genome GCF_002214645.1 (Betaproteobacteria); 11 of 12 orthologous groups of one pathway present.

- MetL1, Aspartate kinase (COG0527; EC 2.7.2.4): BA022_RS02850 (WP_047351420.1, 422 aa)
- Asd, Aspartate-semialdehyde dehydrogenase (COG0136; EC 1.2.1.11): BA022_RS00845 (WP_088886269.1, 376 aa)
- DapA, 4-hydroxy-tetrahydrodipicolinate synthase (COG0329; EC 4.3.3.7): BA022_RS05290 (WP_011805237.1, 303 aa), BA022_RS10405 (WP_011804449.1, 298 aa)
- DapB, 4-hydroxy-tetrahydrodipicolinate reductase (COG0289; EC 1.17.1.8): BA022_RS16575 (WP_088888192.1, 273 aa)
- DapD, Tetrahydrodipicolinate N-succinyltransferase (COG2171; EC 2.3.1.117): BA022_RS04225 (WP_011805310.1, 274 aa)
- AbgB, N-acetyldiaminopimelate deacetylase (COG1473; EC 3.5.1.47): BA022_RS11665 (WP_088887584.1, 408 aa), BA022_RS13015 (WP_088887756.1, 401 aa), BA022_RS18155 (WP_088888378.1, 472 aa)
- DapF, Diaminopimelate epimerase (COG0253; EC 5.1.1.7): BA022_RS17795 (WP_088888328.1, 292 aa)
- LysA, Diaminopimelate decarboxylase (COG0019; EC 4.1.1.20): BA022_RS11525 (WP_088887570.1, 431 aa)
- ARO8, 2-aminoadipate aminotransferase (COG1167; EC 2.6.1.39): BA022_RS01160 (WP_041836073.1, 400 aa), BA022_RS04490 (WP_088886665.1, 496 aa), BA022_RS15140 (WP_088888001.1, 442 aa), BA022_RS17145 (WP_172208743.1, 392 aa), BA022_RS17160 (WP_088888261.1, 485 aa)
- LysX, LysW-2-aminoadipate ligase (COG0189; EC 6.3.2.43): BA022_RS16645 (WP_088888200.1, 316 aa)
- Saccharopine reductase, EC 1.5.1.10 (COG1748): BA022_RS05040 (WP_088886754.1, 389 aa), BA022_RS08915 (WP_088887258.1, 350 aa)
Not found in this genome: Lys2b (COG3320)

Pathway or system: Lysine biosynthesis.
